L-alanine biosynthesis II

Organism: Zea mays CML228
Source: MaizeGDB_E2P2_CML228 E2P2 pathway table (computationally predicted pathway/genome database)

Steps:
1. pyruvate + L-glutamate <=> L-alanine + 2-oxoglutarate (EC 2.6.1.2; ALANINE-AMINOTRANSFERASE-RXN)
   enzyme: alanine transaminase, encoded by Zm00022ab008430, Zm00022ab028950, Zm00022ab048890, Zm00022ab110770, Zm00022ab119640, Zm00022ab160720, Zm00022ab227020, Zm00022ab227030, Zm00022ab319520, Zm00022ab333340, Zm00022ab453650

Genes (11): Zm00022ab008430, Zm00022ab028950, Zm00022ab048890, Zm00022ab110770, Zm00022ab119640, Zm00022ab160720, Zm00022ab227020, Zm00022ab227030, Zm00022ab319520, Zm00022ab333340, Zm00022ab453650

Identifier: ALANINE-SYN2-PWY
Pathway class: L-alanine Biosynthesis
Evidence in the reference record: experimental

Summary (from the reference record of this pathway):
Not much was known about alanine metabolism in plants until fairly recently. It has been shown that alanine is produced in large amounts and becomes one of the most abundant amino acids in plant roots under hypoxic conditions, and that alanine concentration decreases after the plants were returned to normal oxygen conditions. It is hypothesized that during hypoxia, alanine production maybe an effective mechanism used by plants to conserve nitrogen and carbon atoms that otherwise would be lost by anaerobic fermentation. Upon return to normal oxygen conditions, alanine degradation releases the stored nitrogen and carbon pools. alanine:oxoglutarate aminotransferase (AOAT) catalyzes a reversible reaction that is involved in both biosynthesis and degradation of alanine. The Arabidopsis genome has a gene family of four AOAT genes. Two of them, AOAT1 and AOAT2 (GGAT1 and GGAT2, respectively) were shown, by in vitro assay using recombinant proteins, have four aminotransferase activities, namely glutamate:glyoxylate aminotransferase, alanine:glyoxylate aminotransferase, glutamate:pyruvate aminotransferase and AOAT. The two recombinant proteins exhibited very similar Km values towards amino acid substrates glutamate and alanine, as well as the oxoacid substrates glyoxylate, pyruvate and 2-oxoglutarate. Among the four enzyme activities, glutamate:glyoxylate aminotransferase and alanine:glyoxylate aminotransferase activities were most drastically reduced in the AOAT1 knock-out plants indicating AOAT1 is primarily involved in photorespiration. In agreement with this, the enzyme is located in peroxisomes. AOAT3 (AlaAT2) is predicted located in the mitochondrion. AOAT4 (AlaAT1) is located in the cytosol. Expression of these genes is induced under hypoxic conditions. Comparison of the AOAT4 knock-out mutants with wild type plants for alanine concentration changes over hypoxic stress and the subsequent recovery indicated that AOAT4 is primarily involved in alanine breakdown during recovery from low oxygen stress. Alanine biosynthesis under hypoxia does not require AOAT4 activity. The in vivo role of AOAT2 and AOAT3 is not clear. And it is not clear which AOAT contributes to alanine biosynthesis.
